Pentose and glucuronate interconversions - Plasmodium malariae
KEGG pathway pmal00040
Organism: Plasmodium malariae (Eukaryotes > Protists > Alveolates > Apicomplexans)
Genes are placed on KEGG's reference pathway by orthology. The organism may not use every step.
Class: Metabolism > Carbohydrate metabolism

Reactions
* D-Glucose 1-phosphate => UDP-glucose. UTP + D-Glucose 1-phosphate <=> Diphosphate + UDP-glucose (R00289, EC 2.7.7.64). Catalysed by UDP-sugar pyrophosphorylase: PMUG01_10027200.
* D-Glucuronate 1-phosphate <=> UDP-glucuronate. UTP + D-Glucuronate 1-phosphate <=> Diphosphate + UDP-glucuronate (R01381, EC 2.7.7.64). Catalysed by UDP-sugar pyrophosphorylase: PMUG01_10027200.
* D-Ribulose 5-phosphate <=> D-Xylulose 5-phosphate (R01529, EC 5.1.3.1). Catalysed by ribulose-phosphate 3-epimerase: PMUG01_14054300.
